very long chain fatty acid biosynthesis II in Fistulifera solaris
Subsystem of 16bestgem Fistulifera solaris, a genome-scale metabolic model of Fistulifera solaris. It holds 16 reactions and 27 genes.

reaction | equation | compartment | EC | gene rule | PMID
RXN-13294: elongation of very long chain fatty acids protein 4 | malonyl-CoA + stearoyl-CoA + H+ → 3-oxoicosanoyl-CoA + CO2 + CoA | cytosol | - | (FisN_5Hh313 and FisN_5Lh313) or (FisN_20Lh154 and FisN_20Hh154) or (FisN_9Hh050 and FisN_9Lh050) or (FisN_19Lh182 and FisN_19Lh180 and FisN_19Hh181 and FisN_19Lh181 and FisN_19Hh180 and FisN_19Hh182) or (FisN_8Lh102 and FisN_8Hh102) or (FisN_9Hh354 and FisN_9Lh354) or (FisN_3Hu311) | -
RXN-13298: 17beta-estradiol 17-dehydrogenase / very-long-chain 3-oxoacyl-CoA reductase | H+ + 3-oxoicosanoyl-CoA + NADPH → (3R)-3-hydroxy-arachidoyl-CoA + NADP+ | cytosol | - | (FisN_12Hh227 and FisN_12Lh227) or (FisN_18Hh181 and FisN_18Lh181) | -
RXN-13302: very-long-chain (3R)-3-hydroxyacyl-CoA dehydratase | (3R)-3-hydroxy-arachidoyl-CoA → trans-arachido-2-enoyl-CoA + H2O | cytosol | - | (FisN_5Lh369) or (FisN_5Hh369) | -
RXN-13306: trans-arachidon-2-enoyl-CoA reductase | trans-arachido-2-enoyl-CoA + NADPH + H+ → arachidoyl-CoA + NADP+ | cytosol | - | (FisN_10Lh098 and FisN_10Hh098) or (FisN_1Lh541 and FisN_1Hh541) | -
RXN-13295: elongation of very long chain fatty acids protein 4 | malonyl-CoA + arachidoyl-CoA + H+ → 3-oxobehenoyl-CoA + CO2 + CoA | cytosol | - | (FisN_9Hh050 and FisN_9Lh050) or (FisN_8Lh102 and FisN_8Hh102) or (FisN_19Lh182 and FisN_19Lh180 and FisN_19Hh181 and FisN_19Lh181 and FisN_19Hh180 and FisN_19Hh182) or (FisN_20Lh154 and FisN_20Hh154) or (FisN_9Hh354 and FisN_9Lh354) or (FisN_5Hh313 and FisN_5Lh313) or (FisN_3Hu311) | -
RXN-13299: 17beta-estradiol 17-dehydrogenase / very-long-chain 3-oxoacyl-CoA reductase | 3-oxobehenoyl-CoA + NADPH + H+ → (3R)-3-hydroxybehenoyl-CoA + NADP+ | cytosol | - | (FisN_12Hh227 and FisN_12Lh227) or (FisN_18Hh181 and FisN_18Lh181) | -
RXN-13303: very-long-chain (3R)-3-hydroxyacyl-CoA dehydratase | (3R)-3-hydroxybehenoyl-CoA → trans-docos-2-enoyl-CoA + H2O | cytosol | - | (FisN_5Lh369) or (FisN_5Hh369) | -
RXN-13307: trans-docosan-2-enoyl-CoA reductase | trans-docos-2-enoyl-CoA + NADPH + H+ → docosanoyl-CoA + NADP+ | cytosol | - | (FisN_10Lh098 and FisN_10Hh098) or (FisN_1Lh541 and FisN_1Hh541) | -
RXN-13297: elongation of very long chain fatty acids protein 4 | malonyl-CoA + docosanoyl-CoA + H+ → 3-oxolignoceroyl-CoA + CO2 + CoA | cytosol | - | (FisN_5Hh313 and FisN_5Lh313) or (FisN_20Lh154 and FisN_20Hh154) or (FisN_9Hh050 and FisN_9Lh050) or (FisN_19Lh182 and FisN_19Lh180 and FisN_19Hh181 and FisN_19Lh181 and FisN_19Hh180 and FisN_19Hh182) or (FisN_8Lh102 and FisN_8Hh102) or (FisN_9Hh354 and FisN_9Lh354) or (FisN_3Hu311) | -
RXN-13300: 17beta-estradiol 17-dehydrogenase / very-long-chain 3-oxoacyl-CoA reductase | 3-oxolignoceroyl-CoA + NADPH + H+ → (3R)-3-hydroxylignoceroyl-CoA + NADP+ | cytosol | - | (FisN_12Hh227 and FisN_12Lh227) or (FisN_18Hh181 and FisN_18Lh181) | -
RXN-13304: very-long-chain (3R)-3-hydroxyacyl-CoA dehydratase | (3R)-3-hydroxylignoceroyl-CoA → H2O + trans-lignocer-2-enoyl-CoA | cytosol | - | (FisN_5Lh369) or (FisN_5Hh369) | -
RXN-13308: trans-lignocero-2-enoyl-CoA reductase | trans-lignocer-2-enoyl-CoA + NADPH + H+ → NADP+ + lignoceroyl-CoA | cytosol | - | (FisN_10Lh098 and FisN_10Hh098) or (FisN_1Lh541 and FisN_1Hh541) | -
RXN-13296: elongation of very long chain fatty acids protein 4 | malonyl-CoA + lignoceroyl-CoA + H+ → 3-oxocerotoyl-CoA + CO2 + CoA | cytosol | - | (FisN_9Hh050 and FisN_9Lh050) or (FisN_8Lh102 and FisN_8Hh102) or (FisN_19Lh182 and FisN_19Lh180 and FisN_19Hh181 and FisN_19Lh181 and FisN_19Hh180 and FisN_19Hh182) or (FisN_20Lh154 and FisN_20Hh154) or (FisN_9Hh354 and FisN_9Lh354) or (FisN_5Hh313 and FisN_5Lh313) or (FisN_3Hu311) | -
RXN-13301: 17beta-estradiol 17-dehydrogenase / very-long-chain 3-oxoacyl-CoA reductase | NADPH + H+ + 3-oxocerotoyl-CoA → (3R)-3-hydroxycerotoyl-CoA + NADP+ | cytosol | - | (FisN_12Hh227 and FisN_12Lh227) or (FisN_18Hh181 and FisN_18Lh181) | -
RXN-13305: very-long-chain (3R)-3-hydroxyacyl-CoA dehydratase | (3R)-3-hydroxycerotoyl-CoA → trans-cerot-2-enoyl-CoA + H2O | cytosol | - | (FisN_5Lh369) or (FisN_5Hh369) | -
RXN-13309: trans-cerot-2-enoyl-CoA reductase | trans-cerot-2-enoyl-CoA + NADPH + H+ → cerotoyl-CoA + NADP+ | cytosol | - | (FisN_10Lh098 and FisN_10Hh098) or (FisN_1Lh541 and FisN_1Hh541) | -